Isopentenyl diphosphate biosynthesis via DXP pathway in Neoroseomonas alkaliterrae

Class: Isoprenoid biosynthesis. Proteins placed by automatic annotation (unreviewed entries).

Sub-pathway: isopentenyl diphosphate from 1-deoxy-D-xylulose 5-phosphate
Step 1 of 6: 1-deoxy-D-xylulose-5-phosphate reductoisomerase (EC 1.1.1.267). Genes: dxr (FHS88_001664, A0A840XS92)
  2-C-methyl-D-erythritol 4-phosphate + NADP(+) = 1-deoxy-D-xylulose 5-phosphate + NADPH + H(+) [RHEA:13717]
Step 3 of 6: 4-(cytidine 5'-diphospho)-2-C-methyl-D-erythritol kinase (EC 2.7.1.148). Genes: ispE (FHS88_000304, A0A840Y2T9)
  4-CDP-2-C-methyl-D-erythritol + ATP = 4-CDP-2-C-methyl-D-erythritol 2-phosphate + ADP + H(+) [RHEA:18437]
Step 4 of 6: 2-C-methyl-D-erythritol 2,4-cyclodiphosphate synthase (EC 4.6.1.12); 2-C-methyl-D-erythritol 4-phosphate cytidylyltransferase (EC 2.7.7.60). Genes: ispDF (FHS88_003223, A0A840XVF7)
  4-CDP-2-C-methyl-D-erythritol 2-phosphate = 2-C-methyl-D-erythritol 2,4-cyclic diphosphate + CMP [RHEA:23864]
  2-C-methyl-D-erythritol 4-phosphate + CTP + H(+) = 4-CDP-2-C-methyl-D-erythritol + diphosphate [RHEA:13429]
Step 5 of 6: (E)-4-hydroxy-3-methylbut-2-enyl-diphosphate synthase (flavodoxin) (EC 1.17.7.3). Genes: ispG (FHS88_001736, A0A840Y0R8)
  (2E)-4-hydroxy-3-methylbut-2-enyl diphosphate + oxidized [flavodoxin] + H2O + 2 H(+) = 2-C-methyl-D-erythritol 2,4-cyclic diphosphate + reduced [flavodoxin] [RHEA:43604]
Step 6 of 6: 4-hydroxy-3-methylbut-2-enyl diphosphate reductase (EC 1.17.7.4). Genes: ispH (FHS88_000338, A0A840XIF3), ispH (FHS88_001315, A0A840XQP7)
  isopentenyl diphosphate + 2 oxidized [2Fe-2S]-[ferredoxin] + H2O = (2E)-4-hydroxy-3-methylbut-2-enyl diphosphate + 2 reduced [2Fe-2S]-[ferredoxin] + 2 H(+) [RHEA:24488]
  dimethylallyl diphosphate + 2 oxidized [2Fe-2S]-[ferredoxin] + H2O = (2E)-4-hydroxy-3-methylbut-2-enyl diphosphate + 2 reduced [2Fe-2S]-[ferredoxin] + 2 H(+) [RHEA:24825]
